EMBL GEMs Legionella steelei IMVS3376: Amino acids and related molecules
Organism: Legionella steelei IMVS3376
6 reactions and 4 genes.
The model file names no subsystems; reactions are grouped by the subsystem or pathway that their identifiers have in BiGG, VMH, KEGG or MetaCyc, so a group may be only a fragment of its pathway.

- (R)-2,3-Dihydroxy-3-methylpentanoate → H2O + R 2 Oxo 3 methylpentanoate in the cytosol. Dihydroxy acid dehydratase  2 3 dihydroxy 3 methylpentanoate, no gene assigned.
- H2O + L-Isoleucine + NAD+ ⇌ H+ + NADH + Ammonium + R 2 Oxo 3 methylpentanoate in the cytosol. Isoleucine dehydrogenase (EC 1.4.1.20, 1.4.1.9), encoded by WP_058511893.1.
- L-Glutamate + 3-(Imidazol-4-yl)-2-oxopropyl phosphate → 2-Oxoglutarate + H+ + L-Histidinol phosphate in the cytosol. Histidinol phosphate transaminase (EC 2.6.1.9), encoded by WP_058510845.1.
- CoA + NAD+ + S Methylmalonate semialdehyde → CO2 + NADH + Propanoyl-CoA in the cytosol. Methylmalonate semialdehyde dehydrogenase  acylating, no gene assigned.
- N2-Acetyl-L-ornithine + L-Glutamate ⇌ N-Acetyl-L-glutamate + L Ornithine in the cytosol. Ornithine transacetylase (EC 2.3.1.35), encoded by WP_083503938.1.
- Carbamoyl phosphate + L Ornithine ⇌ L-Citrulline + H+ + Phosphate in the cytosol. Ornithine carbamoyltransferase (EC 2.1.3.3), encoded by WP_058511035.1.